Organism: Oryza sativa ssp. indica
Source: MapMan bin assignment (PLAZA 5.0)

Precursor exporter (1):
OsR498G0612914900.01

MapMan bin: Cell wall organisation > sporopollenin > export
Identifier: 21.8.2
Parent bin: Cell wall organisation > sporopollenin
Child terms with annotated genes: Cell wall organisation > sporopollenin > export > sporopollenin precursor exporter (1)
